Organism: Tarenaya hassleriana
Source: MapMan bin assignment (PLAZA 5.0)

Genes assigned to this bin (1):
- THA.LOC104814092

MapMan bin: Protein biosynthesis > ribosome biogenesis > rRNA biosynthesis > post-transcriptional rRNA modification > methylation > rRNA adenosine dimethylase (PFC)
Identifier: 17.1.1.2.1.3
Parent bin: Protein biosynthesis > ribosome biogenesis > rRNA biosynthesis > post-transcriptional rRNA modification > methylation
